Mycolic acid biosynthesis in Streptomyces lydicamycinicus

Class: Lipid metabolism. Proteins placed by automatic annotation (unreviewed entries).

Member: enoyl-[acyl-carrier-protein] reductase (NADH) (EC 1.3.1.9). Genes: TPA0598_11_00240 (A0A0P4RFH4)
  a 2,3-saturated acyl-[ACP] + NAD(+) = a (2E)-enoyl-[ACP] + NADH + H(+) [RHEA:10240]
